Organism: Natranaerobius thermophilus JWNM-WN-LF, genome GCF_000020005.1 (Clostridia); 3 of 13 orthologous groups of one pathway present.

- CoaBC, Phosphopantothenoylcysteine synthetase (COG0452; EC 4.1.1.36;EC 6.3.2.5): NTHER_RS06740 (WP_012447789.1, 409 aa)
  N-[(R)-4-phosphopantothenoyl]-L-cysteine + H(+) = (R)-4'-phosphopantetheine + CO2; (R)-4'-phosphopantothenate + L-cysteine + CTP = N-[(R)-4-phosphopantothenoyl]-L-cysteine + CMP + diphosphate + H(+)
- CoaD, Phosphopantetheine adenylyltransferase (COG0669; EC 2.7.7.3): NTHER_RS06830 (WP_012447807.1, 162 aa)
  (R)-4'-phosphopantetheine + ATP + H(+) = 3'-dephospho-CoA + diphosphate
- CoaE, Dephospho-CoA kinase (COG0237; EC 2.7.1.24): NTHER_RS09565 (WP_012448324.1, 196 aa)
  3'-dephospho-CoA + ATP = ADP + CoA + H(+)
Not found in this genome: PanB (COG0413), PanE (COG1893), PanD (COG0853), GadA (COG0076), PanC (COG0414), aPPS (COG1701), CoaA (COG1072), PanK (COG5146), PoK (COG1829), CAB4 (COG1019)

Pathway or system: Pantothenate/CoA biosynthesis.
